A KEGG organism pathway
Organism: Nitratidesulfovibrio liaohensis (Prokaryotes > Bacteria > Thermodesulfobacteriota > Nitratidesulfovibrio)
Genes are placed on KEGG's reference pathway by orthology. The organism may not use every step.
Only part of this genome's gene assignments is listed here.

[Reactions]
2-Carboxy-2,5-dihydro-5-oxofuran-2-acetate <=> 2-Oxo-2,3-dihydrofuran-5-acetate. 2-Carboxy-2,5-dihydro-5-oxofuran-2-acetate <=> 2-Oxo-2,3-dihydrofuran-5-acetate + CO2 (R03470, EC 4.1.1.44). Catalysed by 4-carboxymuconolactone decarboxylase: KPS_003075.

The pathway described above: Benzoate degradation - Nitratidesulfovibrio liaohensis
KEGG pathway clih00362
Class: Metabolism > Xenobiotics biodegradation and metabolism
